Cellular respiration > oxidative phosphorylation > NADH dehydrogenase complex > non-core modules > beta subcomplex > component NDUFB8
Brassica napus, MapMan bin assignment (PLAZA 5.0)

Identifier: 2.4.1.4.2.6
Parent bin: Cellular respiration > oxidative phosphorylation > NADH dehydrogenase complex > non-core modules > beta subcomplex

Genes assigned to this bin (6):
- A02p31440
- A06p44960
- A09p23130
- C02p48770
- C07p31220
- C09p29860
